Organism: Anthoceros agrestis
Source: MapMan bin assignment (PLAZA 5.0)

Phosphoribosyldiphosphate 5-amidotransferase (2):
AagrBONN_evm.TU.Sc2ySwM_228.5562, AagrBONN_evm.TU.Sc2ySwM_368.874

Adenylosuccinate synthase (1):
AagrBONN_evm.TU.Sc2ySwM_344.3301

Glycinamide synthetase (1):
AagrBONN_evm.TU.Sc2ySwM_368.1734

Formylglycinamidine synthase (1):
AagrBONN_evm.TU.Sc2ySwM_344.2607

Aminoimidazole synthase (3):
AagrBONN_evm.TU.Sc2ySwM_344.1369, AagrBONN_evm.TU.Sc2ySwM_368.880, AagrBONN_evm.TU.Sc2ySwM_368.885

Aminoimidazole carboxylase (1):
AagrBONN_evm.TU.Sc2ySwM_368.1733

N-succinyl 5-aminoimidazole-4-carboxamide synthase (1):
AagrBONN_evm.TU.Sc2ySwM_344.5470

Adenylosuccinate lyase (2):
AagrBONN_evm.TU.Sc2ySwM_228.2882, AagrBONN_evm.TU.Sc2ySwM_228.636

Bifunctional 5-aminoimidazole-4-carboxamide transformylase and IMP cyclohydrolase (1):
AagrBONN_evm.TU.Sc2ySwM_368.3406

MapMan bin: Nucleotide metabolism > purines > ribonucleotide (RN) anabolism
Identifier: 6.1.1
Parent bin: Nucleotide metabolism > purines
Child terms with annotated genes: Nucleotide metabolism > purines > ribonucleotide (RN) anabolism > phosphoribosyldiphosphate 5-amidotransferase (2); Nucleotide metabolism > purines > ribonucleotide (RN) anabolism > adenylosuccinate synthase (1); Nucleotide metabolism > purines > ribonucleotide (RN) anabolism > glycinamide RN synthetase (GARS) (1); Nucleotide metabolism > purines > ribonucleotide (RN) anabolism > formylglycinamidine RN synthase (1); Nucleotide metabolism > purines > ribonucleotide (RN) anabolism > aminoimidazole RN synthase (3); Nucleotide metabolism > purines > ribonucleotide (RN) anabolism > aminoimidazole RN carboxylase (1); Nucleotide metabolism > purines > ribonucleotide (RN) anabolism > N-succinyl 5-aminoimidazole-4-carboxamide RN synthase (1); Nucleotide metabolism > purines > ribonucleotide (RN) anabolism > adenylosuccinate lyase (2); Nucleotide metabolism > purines > ribonucleotide (RN) anabolism > bifunctional 5-aminoimidazole-4-carboxamide RN transformylase and IMP cyclohydrolase (1)
